L-threonine biosynthesis in Acinetobacter tjernbergiae DSM 14971 = CIP 107465

Class: Amino-acid biosynthesis. Proteins placed by automatic annotation (unreviewed entries).

Sub-pathway: L-threonine from L-aspartate
Step 1 of 5: aspartate kinase (EC 2.7.2.4). Genes: F990_00610 (V2V3N3)
  L-aspartate + ATP = 4-phospho-L-aspartate + ADP [RHEA:23776]
Step 2 of 5: aspartate-semialdehyde dehydrogenase (EC 1.2.1.11). Genes: asd (F990_01806, V2W681)
  L-aspartate 4-semialdehyde + phosphate + NADP(+) = 4-phospho-L-aspartate + NADPH + H(+) [RHEA:24284]
Step 3 of 5: homoserine dehydrogenase (EC 1.1.1.3). Genes: F990_01527 (V2UMC5)
  L-homoserine + NAD(+) = L-aspartate 4-semialdehyde + NADH + H(+) [RHEA:15757]
Step 4 of 5: homoserine kinase (EC 2.7.1.39). Genes: thrB (F990_02265, V2W4N8)
  L-homoserine + ATP = O-phospho-L-homoserine + ADP + H(+) [RHEA:13985]
Step 5 of 5: threonine synthase (EC 4.2.3.1). Genes: F990_01528 (V2W796)
  O-phospho-L-homoserine + H2O = L-threonine + phosphate [RHEA:10840]
